A KEGG organism pathway
Organism: Bradyrhizobium guangzhouense (Prokaryotes > Bacteria > Alphaproteobacteria > Bradyrhizobium)
Projected from a reference pathway through KEGG orthologs, so not all of it need apply to this organism.
Only part of this genome's gene assignments is listed here.

Genes
  groL (XH91_03025): chaperonin GroEL [K04077; EC 5.6.1.7]
  groL (XH91_10230): chaperonin GroEL [K04077; EC 5.6.1.7]
  groL (XH91_13285): chaperonin GroEL [K04077; EC 5.6.1.7]
  groL (XH91_30355): chaperonin GroEL [K04077; EC 5.6.1.7]
  groL (XH91_35325): chaperonin GroEL [K04077; EC 5.6.1.7]
  XH91_31380: gamma-glutamylcyclotransferase [K07232; EC 4.3.2.7]

Name of this pathway: Integrated stress response (ISR) signaling pathway - Bradyrhizobium guangzhouense
KEGG pathway bgz04156
Class: Cellular Processes > Cell growth and death
